Organism: Kalmanozyma brasiliensis GHG001. Proteins placed by automatic annotation (unreviewed entries).

Other members. Genes: PSEUBRA_SCAF4g04837 (V5E635), PSEUBRA_SCAF20g03188 (V5EAG1)

Pathway: protein neddylation (protein modification) in Kalmanozyma brasiliensis GHG001.
